# Cell cycle organisation > mitosis and meiosis > metaphase to anaphase transition > Anaphase-Promoting Complex/Cyclosome (APC/C)-dependent ubiquitination > APC/C E3 ubiquitin protein ligase complex > platform subcomplex

Organism: Carpinus fangiana
Source: MapMan bin assignment (PLAZA 5.0)

Cell cycle organisation > mitosis and meiosis > metaphase to anaphase transition > Anaphase-Promoting Complex/Cyclosome (APC/C)-dependent ubiquitination > APC/C E3 ubiquitin protein ligase complex > platform subcomplex > component APC1 (1):
- Cfa001305

Cell cycle organisation > mitosis and meiosis > metaphase to anaphase transition > Anaphase-Promoting Complex/Cyclosome (APC/C)-dependent ubiquitination > APC/C E3 ubiquitin protein ligase complex > platform subcomplex > component APC4 (1):
Cfa000358

Cell cycle organisation > mitosis and meiosis > metaphase to anaphase transition > Anaphase-Promoting Complex/Cyclosome (APC/C)-dependent ubiquitination > APC/C E3 ubiquitin protein ligase complex > platform subcomplex > component APC5 (1):
- Cfa023356

Identifier: 13.3.3.1.1.1
Parent bin: Cell cycle organisation > mitosis and meiosis > metaphase to anaphase transition > Anaphase-Promoting Complex/Cyclosome (APC/C)-dependent ubiquitination > APC/C E3 ubiquitin protein ligase complex
Child terms with annotated genes: Cell cycle organisation > mitosis and meiosis > metaphase to anaphase transition > Anaphase-Promoting Complex/Cyclosome (APC/C)-dependent ubiquitination > APC/C E3 ubiquitin protein ligase complex > platform subcomplex > component APC1 (1); Cell cycle organisation > mitosis and meiosis > metaphase to anaphase transition > Anaphase-Promoting Complex/Cyclosome (APC/C)-dependent ubiquitination > APC/C E3 ubiquitin protein ligase complex > platform subcomplex > component APC4 (1); Cell cycle organisation > mitosis and meiosis > metaphase to anaphase transition > Anaphase-Promoting Complex/Cyclosome (APC/C)-dependent ubiquitination > APC/C E3 ubiquitin protein ligase complex > platform subcomplex > component APC5 (1)
